Organism: Tarenaya hassleriana
Source: MapMan bin assignment (PLAZA 5.0)

Genes assigned to this bin (2):
- THA.LOC104818965
- THA.LOC104802665

MapMan bin: Protein modification > lipidation > glycophosphatidylinositol (GPI) anchor addition > GPI transamidase complex > component PIG-T
Identifier: 18.3.4.2.3
Parent bin: Protein modification > lipidation > glycophosphatidylinositol (GPI) anchor addition > GPI transamidase complex
